Glyoxylate and dicarboxylate metabolism in Methanosarcina lacustris Z-7289
Subsystem of KBase model GCF_000970265.1, a genome-scale metabolic model of Methanosarcina lacustris Z-7289. It holds 3 reactions and 4 genes.
The model file names no subsystems; reactions are grouped by the subsystem or pathway that their identifiers have in BiGG, VMH, KEGG or MetaCyc, so a group may be only a fragment of its pathway.

1. (R,R)-tartrate hydro-lyase (oxaloacetate-forming), EC 4.2.1.32
   Tartrate => H2O + Oxaloacetate  (cytosol)
   Genes: MSLAZ_RS11715 or MSLAZ_RS11720
   KEGG R00339

2. hydrogen-peroxide:hydrogen-peroxide oxidoreductase, EC 1.11.1.21, 1.11.1.6
   2 H2O2 <=> 2 H2O + O2  (cytosol)
   Genes: MSLAZ_RS10190
   KEGG R00009

3. Formate:NAD+ oxidoreductase, EC 1.17.1.9, 1.2.1.2
   NAD + Formate => NADH + CO2  (cytosol)
   Genes: fdhD
   KEGG R00519